Tetrahydrofolate interconversion in Selenihalanaerobacter shriftii

Class: One-carbon metabolism. Proteins placed by automatic annotation (unreviewed entries).

Member: glycine hydroxymethyltransferase (EC 2.1.2.1). Genes: glyA (SAMN02745118_00979, A0A1T4L0T7), glyA (SAMN02745118_02204, A0A1T4PK98)
  (6R)-5,10-methylene-5,6,7,8-tetrahydrofolate + glycine + H2O = (6S)-5,6,7,8-tetrahydrofolate + L-serine [RHEA:15481]
Member: methylenetetrahydrofolate reductase (NADH) (EC 1.5.1.54); methylenetetrahydrofolate reductase [NAD(P)H] (EC 1.5.1.20). Genes: SAMN02745118_02261 (A0A1T4PP51)
  (6S)-5-methyl-5,6,7,8-tetrahydrofolate + NAD(+) = (6R)-5,10-methylene-5,6,7,8-tetrahydrofolate + NADH + H(+) [RHEA:19821]
Member: methenyltetrahydrofolate cyclohydrolase (EC 3.5.4.9); methylenetetrahydrofolate dehydrogenase (NADP(+)) (EC 1.5.1.5). Genes: folD (SAMN02745118_02011, A0A1T4P226)
  (6R)-5,10-methenyltetrahydrofolate + H2O = (6R)-10-formyltetrahydrofolate + H(+) [RHEA:23700]
  (6R)-5,10-methylene-5,6,7,8-tetrahydrofolate + NADP(+) = (6R)-5,10-methenyltetrahydrofolate + NADPH [RHEA:22812]
Other members. Genes: SAMN02745118_02625 (A0A1T4QPR1)
